LPS core biosynthesis in Bradyrhizobium commune

Class: Bacterial outer membrane biogenesis. Proteins placed by automatic annotation (unreviewed entries).

Member: D-glycero-beta-D-manno-heptose 1-phosphate adenylyltransferase (EC 2.7.7.70); D-glycero-beta-D-manno-heptose-7-phosphate kinase (EC 2.7.1.167). Genes: rfaE1 (IC761_12000, A0A7S9DA13)
  D-glycero-beta-D-manno-heptose 1-phosphate + ATP + H(+) = ADP-D-glycero-beta-D-manno-heptose + diphosphate [RHEA:27465]
  D-glycero-beta-D-manno-heptose 7-phosphate + ATP = D-glycero-beta-D-manno-heptose 1,7-bisphosphate + ADP + H(+) [RHEA:27473]
Member: lipid IVA 3-deoxy-D-manno-octulosonic acid transferase (EC 2.4.99.12). Genes: IC761_31735 (A0A7S9GYZ9)
  lipid IVA (E. coli) + CMP-3-deoxy-beta-D-manno-octulosonate = alpha-Kdo-(2->6)-lipid IVA (E. coli) + CMP + H(+) [RHEA:28066]
